Pyruvate fermentation to lactate in Sphingobium psychrophilum

Class: Fermentation. Proteins placed by automatic annotation (unreviewed entries).

Sub-pathway: (S)-lactate from pyruvate
Step 1 of 1: L-lactate dehydrogenase (EC 1.1.1.27). Genes: HHL08_15160 (A0A7X9ZSV6)
  (S)-lactate + NAD(+) = pyruvate + NADH + H(+) [RHEA:23444]
